One subsystem of EMBL GEMs Prochlorococcus marinus str NATL2A, a genome-scale metabolic model of Prochlorococcus marinus str NATL2A: 6 reactions and 5 genes.
The model file names no subsystems; reactions are grouped by the subsystem or pathway that their identifiers have in BiGG, VMH, KEGG or MetaCyc, so a group may be only a fragment of its pathway.

1. Acetate kinase, EC 2.7.2.15
   Acetate + ATP ⇌ Acetyl phosphate + ADP  (cytosol)
   Genes: WP_011294601.1

2. Phosphotransacetylase, EC 2.3.1.8
   Acetyl-CoA + Phosphate ⇌ Acetyl phosphate + CoA  (cytosol)
   Genes: WP_011294443.1

3. Acetyl-CoA synthetase, EC 6.2.1.1
   Acetate + ATP + CoA → Acetyl-CoA + AMP + Diphosphate  (cytosol)
   Genes: WP_011293591.1

4. (S)-Malate:(acceptor) oxidoreductase, EC 1.1.5.4
   FAD + L-Malate → FADH2 + Oxaloacetate  (cytosol)
   Genes: WP_041710934.1

5. Lactate racemase, EC 5.1.2.1
   L-Lactate ⇌ D-Lactate  (cytosol)

6. L LACD
   L-Lactate + 2 Ferricytochrome c → Pyruvate + 2 Ferrocytochrome c C42H53FeN8O6S2  (cytosol)
   Genes: WP_011295516.1

Genes: WP_011294601.1, WP_011293591.1, WP_041710934.1, WP_011295516.1, WP_011294443.1

Subsystem: Pyruvate metabolism